Purine metabolism in Peterkaempfera bronchialis
Subsystem of 2126346.6 (emmamglass/ProbioticsAndWomensHealth), a genome-scale metabolic model of Peterkaempfera bronchialis. It holds 93 reactions and 166 genes.
The model file names no subsystems; reactions are grouped by the subsystem or pathway that their identifiers have in BiGG, VMH, KEGG or MetaCyc, so a group may be only a fragment of its pathway.
Identifiers like agm:DCE93_12245 are KEGG genes, often of other species, which seem to stand in for this genome's matching genes.

- H2O + AMP -> Adenosine + Phosphate in the cytosol. 5'-Nucleotidase (EC 3.1.3.5), encoded by agm:DCE93_12245 or cga:Celgi_1959 or stri:C7M71_022005 or csh:Closa_3590 or kit:CFP65_5587 or stri:C7M71_026500 or bih:BIP78_1623 or stri:C7M71_013515 or pri:PRIO_0585 or hyz:AXW84_09090.
- H2O + H+ + Adenosine <-> NH3 + Inosine in the cytosol. Adenosine Deaminase (EC 3.5.4.4), encoded by stri:C7M71_012135 or stri:C7M71_011115 or stri:C7M71_024225 or ase:ACPL_5523.
- H2O + IMP <-> Inosine + Phosphate in the cytosol. 5'-AMP nucleotidase (EC 3.1.3.5, 3.1.3.99), encoded by agm:DCE93_12245 or cga:Celgi_1959 or stri:C7M71_022005 or csh:Closa_3590 or kit:CFP65_5587 or stri:C7M71_026500 or bih:BIP78_1623 or stri:C7M71_013515 or pri:PRIO_0585 or hyz:AXW84_09090.
- H2O + Inosine <-> HYXN + beta-D-Ribofuranose in the cytosol. Inosinase (EC 3.2.2.1, 3.2.2.2), encoded by stri:C7M71_004880.
- HYXN + H2O + NAD <-> NADH + H+ + XAN in the cytosol. Hypoxanthine:Nad+ Oxidoreductase (EC 1.17.1.4), encoded by sxi:SXIM_02180 or hoh:Hoch_5969 or daf:Desaf_2030.
- XAN + H2O + NAD <-> NADH + H+ + Urate in the cytosol. Xanthine Dehydrogenase (EC 1.1.1.204, 1.17.1.4), encoded by sxi:SXIM_02180 or hoh:Hoch_5969 or daf:Desaf_2030.
- Urate + NADH + O2 + H+ -> 5-Hydroxyisourate + H2O + NAD in the cytosol. Urate,Nadh:Oxygen Oxidoreductase (5-Hydroxyisourate Forming) (EC 1.14.13.113), encoded by dsl:Dacsa_0407 or plk:CIK06_06000 or kgy:EHF36_08190.
- H2O + 5-Hydroxyisourate <-> H+ + 5-Hydroxy-2-oxo-4-ureido-2,5-dihydro-1H-imidazole-5-carboxylate in the cytosol. Hydroxyisourate Hydrolase (EC 3.5.2.17), encoded by stri:C7M71_005120.
- 5-Hydroxy-2-oxo-4-ureido-2,5-dihydro-1H-imidazole-5-carboxylate + H+ -> Allantoin + CO2 in the cytosol. Allantoin Synthetase (EC 4.1.1.-), encoded by stri:C7M71_011195 or stri:C7M71_005115.
- H2O + O2 + Urate -> H2O2 + 5-Hydroxyisourate in the cytosol. URATE-OXIDASE-RXN (EC 1.7.3.3), encoded by stri:C7M71_005125.
- XAN + Ribose 1-phosphate -> Phosphate + Xanthosine in the cytosol. Xanthosine:Orthophosphate Ribosyltransferase (EC 2.4.2.-, 2.4.2.1), encoded by stri:C7M71_010985.
- H2O + Xanthosine <-> D-Ribose + XAN in the cytosol. RXN0-363 (EC 3.2.2.1, 3.2.2.8), encoded by stri:C7M71_004880.
- PRPP + XAN -> PPi + H+ + XMP in the cytosol. Xmp:Pyrophosphate Phosphoribosyltransferase (EC 2.4.2.22, 2.4.2.8), encoded by stri:C7M71_017160.
- IMP + H2O + NAD <-> XMP + NADH + H+ in the cytosol. IMP dehydrogenase (EC 1.1.1.205), encoded by mfj:MFLOJ_23500 or stri:C7M71_028600 or cate:C2869_14830 or aos:AXE84_01830 or stri:C7M71_011555 or stri:C7M71_011600 or dun:FDZ78_11350.
- H2O + XMP -> Xanthosine + Phosphate in the cytosol. Xanthosine 5'-Phosphate Phosphohydrolase (EC 3.1.3.5), encoded by agm:DCE93_12245 or cga:Celgi_1959 or stri:C7M71_022005 or csh:Closa_3590 or kit:CFP65_5587 or stri:C7M71_026500 or bih:BIP78_1623 or stri:C7M71_013515 or pri:PRIO_0585 or hyz:AXW84_09090.
- ATP + NH3 + XMP -> PPi + AMP + 3 H+ + GMP in the cytosol. Gmp Synthetase (EC 6.3.4.1, 6.3.5.2), encoded by stri:C7M71_011515 or svt:SVTN_02695.
- GMP + H2O <-> Guanosine + Phosphate in the cytosol. 5'-AMP nucleotidase (EC 3.1.3.5), encoded by agm:DCE93_12245 or cga:Celgi_1959 or stri:C7M71_022005 or csh:Closa_3590 or kit:CFP65_5587 or stri:C7M71_026500 or bih:BIP78_1623 or stri:C7M71_013515 or pri:PRIO_0585 or hyz:AXW84_09090.
- H2O + Guanosine <-> Guanine + beta-D-Ribofuranose in the cytosol. Guanosine ribohydrolase (EC 3.2.2.1), encoded by stri:C7M71_004880.
- Guanine + PRPP -> PPi + H+ + GMP in the cytosol. Diphosphate 5-Phospho-Alpha-D-Ribosyltransferase (EC 2.4.2.22, 2.4.2.7, 2.4.2.8), encoded by stri:C7M71_028310 or syf:Synpcc7942_2454 or stri:C7M71_017160.
- ATP + H+ + GMP <-> ADP + GDP in the cytosol. Guanylate Kinase (EC 2.7.4.8), encoded by stri:C7M71_004505 or stri:C7M71_028500 or psuf:A1sIA56_03455.
- deoxyribose-1-phosphate + Guanine -> Phosphate + Deoxyguanosine in the cytosol. Deoxyguanosine:orthophosphate ribosyltransferase (EC 2.4.2.1, 2.4.2.4), encoded by stri:C7M71_010985.
- H2O + dGTP <-> Deoxyguanosine + H+ + Triphosphate in the cytosol. dGTP triphosphohydrolase (EC 3.1.5.1), encoded by stri:C7M71_008445.
- Guanine + Ribose 1-phosphate -> Phosphate + Guanosine in the cytosol. Purine Nucleoside Phosphorylase (EC 2.4.2.1, 2.4.2.15), encoded by stri:C7M71_010985.
- H2O + H+ + Guanine -> NH3 + XAN in the cytosol. Guanine Deaminase (EC 3.5.4.3), encoded by prg:RB151_007960.
- H2O + Adenosine <-> Adenine + beta-D-Ribofuranose in the cytosol. N-Ribosyladenine Ribohydrolase (EC 3.2.2.1, 3.2.2.7), encoded by stri:C7M71_004880.
- Adenine + PRPP -> PPi + AMP + H+ in the cytosol. ADENPRIBOSYLTRAN-RXN (EC 2.4.2.7, 2.4.2.8), encoded by stri:C7M71_028310 or syf:Synpcc7942_2454 or stri:C7M71_017160.
- Phosphate + Adenosine <-> Adenine + Ribose 1-phosphate in the cytosol. Purine Nucleoside Phosphorylase (EC 2.4.2.1), encoded by stri:C7M71_010985.
- Adenine + deoxyribose-1-phosphate -> Phosphate + Deoxyadenosine in the cytosol. Deoxyadenosine:orthophosphate ribosyltransferase (EC 2.4.2.1), encoded by stri:C7M71_010985.
- H2O + H+ + Deoxyadenosine <-> Deoxyinosine + NH3 in the cytosol. Deoxyadenosine Aminohydrolase (EC 3.5.4.4), encoded by stri:C7M71_012135 or stri:C7M71_011115 or stri:C7M71_024225 or ase:ACPL_5523.
- H2O + AMP <-> alpha-D-Ribose 5-phosphate + Adenine in the cytosol. Amp Phosphoribohydrolase (EC 3.2.2.4), encoded by pala:CO695_08310.
- H2O + H+ + Adenine <-> NH3 + HYXN in the cytosol. Adenine aminohydrolase (EC 3.5.4.2), encoded by orm:HTY61_04110.
- HYXN + Ribose 1-phosphate -> Phosphate + Inosine in the cytosol. Inosine:Phosphate Alpha-D-Ribosyltransferase (EC 2.4.2.1, 2.4.2.15), encoded by stri:C7M71_010985.
- HYXN + deoxyribose-1-phosphate -> Phosphate + Deoxyinosine in the cytosol. Deoxyinosine:orthophosphate ribosyltransferase (EC 2.4.2.1, 2.4.2.4), encoded by stri:C7M71_010985.
- PRPP + HYXN -> PPi + H+ + IMP in the cytosol. Hypoxanthine Phosphoribosyltransferase (EC 2.4.2.8), encoded by stri:C7M71_017160.
- GTP + L-Aspartate + IMP -> Phosphate + GDP + 2 H+ + Adenylosuccinate in the cytosol. ADENYLOSUCCINATE-SYNTHASE-RXN (EC 6.3.4.4), encoded by stri:C7M71_014295.
- Adenylosuccinate <-> AMP + Fumarate in the cytosol. 6-N-(1,2-dicarboxyethyl)AMP AMP-lyase (EC 4.3.2.2), encoded by splu:LK06_002835 or stri:C7M71_002955.
- SAICAR <-> Fumarate + AICAR in the cytosol. 6-N-(1,2-Dicarboxyethyl)Amp Amp-Lyase (EC 4.3.2.2), encoded by splu:LK06_002835 or stri:C7M71_002955.
- 10-Formyltetrahydrofolate + AICAR <-> FAICAR + Tetrahydrofolate in the cytosol. 10-Formyltetrahydrofolate:5'-phosphoribosyl-5-amino-4- (EC 2.1.2.3), encoded by stri:C7M71_011395.
- 10-Formyltetrahydrofolate + GAR <-> H+ + Tetrahydrofolate + N-Formyl-GAR in the cytosol. Phosphoribosylglycinamide Formyltransferase (EC 2.1.2.2), encoded by stri:C7M71_011400 or ery:CP97_11410.
- N-Formyl-GAR + H2O + ATP + L-Glutamine -> 5'-Phosphoribosylformylglycinamidine + ADP + Phosphate + L-Glutamate + H+ in the cytosol. Phosphoribosylformylglycinamidine Synthase (EC 6.3.5.3), encoded by hco:LOKO_01542 or opr:Ocepr_0685 or taci:TDSAC_1210.
- ATP + 5'-Phosphoribosylformylglycinamidine <-> ADP + Phosphate + H+ + AIR in the cytosol. Phosphoribosylformylglycinamidine Cyclo-Ligase (EC 6.3.3.1), encoded by stri:C7M71_014195.
- AIR + ATP + H2CO3 -> 5-phosphoribosyl-5-carboxyaminoimidazole + ADP + Phosphate + 2 H+ in the cytosol. 5-Amino-1-(5-Phospho-D-Ribosyl)Imidazole:Carbon-Dioxide Ligase (Adp-Forming) (EC 6.3.4.18), encoded by stri:C7M71_010765.
- FAICAR -> H2O + IMP in the cytosol. IMP 1,2-hydrolase (decyclizing) (EC 2.1.2.3, 3.5.4.10), encoded by stri:C7M71_011395.
- H2O + ATP + L-Glutamine + XMP -> PPi + AMP + L-Glutamate + 3 H+ + GMP in the cytosol. GMP synthase (EC 6.3.5.2), encoded by stri:C7M71_011515 or svt:SVTN_02695.
- ATP + Adenosine -> ADP + AMP + H+ in the cytosol. ADENOSINE-KINASE-RXN (EC 2.7.1.20, 2.7.1.74), encoded by stri:C7M71_006580.
- dAMP + H2O -> Deoxyadenosine + Phosphate in the cytosol. 2'-Deoxyadenosine 5'-monophosphate phosphohydrolase (EC 3.1.3.5), encoded by agm:DCE93_12245 or cga:Celgi_1959 or stri:C7M71_022005 or csh:Closa_3590 or kit:CFP65_5587 or vhr:AL538_14295 or stri:C7M71_026500 or bih:BIP78_1623 or stri:C7M71_013515 or pri:PRIO_0585 or hyz:AXW84_09090.
- ADPribose + H2O -> ribose-5-phosphate + AMP + 2 H+ in the cytosol. Adp-Ribose Pyrophosphatase (EC 3.6.1.-, 3.6.1.13, 3.6.1.21), encoded by suld:B5M07_09070 or pvo:PVOR_12075 or tjr:TherJR_1336 or stri:C7M71_024690 or jeu:BJP62_17515 or spun:BFF78_36245 or vba:IMCC26134_11255 or vma:VAB18032_05650.
- ATP -> cAMP + PPi + H+ in the cytosol. Adenylate Cyclase, Nucleus (EC 4.6.1.1), encoded by mgo:AFA91_07925 or let:O77CONTIG1_02215 or rbm:TEF_07415 or sil:SPO3455 or lfs:HFV01_24045 or stri:C7M71_010890 or beba:BWI17_10595 or blas:BSY18_1805 or age:AA314_05735 or rhn:AMJ98_CH02189 or bof:FQV39_14950 or tpx:Turpa_0468 or sok:D0B54_20820 or mtun:MTUNDRAET4_3141 or emx:FKV68_21460 or beba:BWI17_07395 or mmes:MMSR116_21660 or ksk:KSE_63800 or aba:Acid345_2395 or stri:C7M71_014105 or rhz:RHPLAN_22740 or swi:Swit_1235 or ssan:NX02_18145 or fri:FraEuI1c_6737 or fre:Franean1_6440 or nog:GKE62_03970 or dar:Daro_1993 or rec:RHECIAT_CH0002196 or spkc:KC8_06955 or lbo:LBWT_16550 or dfe:Dfer_0962 or mvq:MYVA_2517 or ter:Tery_3412 or rep:IE4803_CH02150 or erk:CD351_13240 or hoh:Hoch_1901 or oni:Osc7112_3985.
- H2O + cAMP -> AMP + H+ in the cytosol. Adenosine 3',5'-Phosphate 5'-Nucleotidohydrolase, Nucleus (EC 3.1.4.17, 3.1.4.53), encoded by fsy:FsymDg_3445 or actn:L083_7579 or rfs:C1I64_15250 or eio:H9L01_08020.
- GTP -> cGMP + PPi + H+ in the cytosol. Guanylate Cyclase, Nucleus (EC 4.6.1.1, 4.6.1.2), encoded by mgo:AFA91_07925 or let:O77CONTIG1_02215 or rbm:TEF_07415 or sil:SPO3455 or lfs:HFV01_24045 or stri:C7M71_010890 or beba:BWI17_10595 or blas:BSY18_1805 or age:AA314_05735 or rhn:AMJ98_CH02189 or bof:FQV39_14950 or tpx:Turpa_0468 or sok:D0B54_20820 or mtun:MTUNDRAET4_3141 or emx:FKV68_21460 or beba:BWI17_07395 or mmes:MMSR116_21660 or ksk:KSE_63800 or aba:Acid345_2395 or stri:C7M71_014105 or rhz:RHPLAN_22740 or swi:Swit_1235 or ssan:NX02_18145 or fri:FraEuI1c_6737 or fre:Franean1_6440 or nog:GKE62_03970 or dar:Daro_1993 or rec:RHECIAT_CH0002196 or spkc:KC8_06955 or lbo:LBWT_16550 or dfe:Dfer_0962 or mvq:MYVA_2517 or ter:Tery_3412 or rep:IE4803_CH02150 or erk:CD351_13240 or hoh:Hoch_1901 or oni:Osc7112_3985.
- H2O + ATP -> ADP + Phosphate + H+ in the cytosol. 3.6.4.9-RXN (EC 3.6.1.15, 3.6.1.3, 3.6.1.5), encoded by stri:C7M71_000750 or bfi:CIY_11650 or scu:SCE1572_24195 or stri:C7M71_013900 or fal:FRAAL0989 or aaxa:NCTC10138_00241 or masy:DPH57_00450 or dga:DEGR_38300 or stri:C7M71_009405 or ard:AXF14_12675.
- GDP + Phosphoenolpyruvate + H+ <-> Pyruvate + GTP in the cytosol. GTP:pyruvate 2-O-phosphotransferase (EC 2.7.1.40), encoded by mlp:MLM_2537 or stri:C7M71_020960 or stri:C7M71_005785.
- Phosphoenolpyruvate + H+ + dGDP <-> Pyruvate + dGTP in the cytosol. dATP:pyruvate O2-phosphotransferase (EC 2.7.1.40), encoded by mlp:MLM_2537 or stri:C7M71_020960 or stri:C7M71_005785.
- Phosphoenolpyruvate + H+ + dADP <-> Pyruvate + dATP in the cytosol. dATP:pyruvate 2-O-phosphotransferase (EC 2.7.1.40), encoded by mlp:MLM_2537 or stri:C7M71_020960 or stri:C7M71_005785.
- ATP + dADP <-> ADP + dATP in the cytosol. Dadp Phosphotransferase (EC 2.7.4.6), encoded by stri:C7M71_008965 or stri:C7M71_017625.
- H2O + dGTP -> PPi + 2 H+ + dGMP in the cytosol. 2'-Deoxyguanosine 5'-triphosphate diphosphohydrolase (EC 3.6.1.-, 3.6.1.19), encoded by stri:C7M71_010065 or cst:CLOST_0588 or stri:C7M71_019000.
- dGMP + H2O -> Deoxyguanosine + Phosphate in the cytosol. 2'-Deoxyguanosine 5'-monophosphate phosphohydrolase (EC 3.1.3.5), encoded by agm:DCE93_12245 or cga:Celgi_1959 or stri:C7M71_022005 or csh:Closa_3590 or kit:CFP65_5587 or vhr:AL538_14295 or stri:C7M71_026500 or bih:BIP78_1623 or stri:C7M71_013515 or pri:PRIO_0585 or hyz:AXW84_09090.
- ATP + H+ + dGMP <-> ADP + dGDP in the cytosol. Dgmp Phosphotransferase (EC 2.7.4.12, 2.7.4.8), encoded by stri:C7M71_004505 or stri:C7M71_028500 or psuf:A1sIA56_03455.
- GDP + trdrd <-> H2O + dGDP + trdox in the cytosol. 2'-Deoxyguanosine 5'-diphosphate:oxidized-thioredoxin (EC 1.17.4.1), encoded by stri:C7M71_022425 or stri:C7M71_020155 or stri:C7M71_020150 or mkr:MKOR_38700.
- ATP + dGDP <-> ADP + dGTP in the cytosol. Dgdp Phosphotransferase (EC 2.7.4.6), encoded by stri:C7M71_008965 or stri:C7M71_017625.
- ADP + trdrd <-> H2O + dADP + trdox in the cytosol. 2'-Deoxyadenosine 5'-diphosphate:oxidized-thioredoxin (EC 1.17.4.1), encoded by stri:C7M71_022425 or stri:C7M71_020155 or stri:C7M71_020150 or mkr:MKOR_38700.
- ATP + H+ + dAMP <-> ADP + dADP in the cytosol. Atp:Damp Phosphotransferase (EC 2.7.4.11, 2.7.4.3), encoded by stri:C7M71_011790.
- APS + PPi -> Sulfate + ATP in the cytosol. Sulfate Adenylyltransferase (EC 2.7.7.4), encoded by stri:C7M71_005610 or stri:C7M71_005605 or sno:Snov_3279 or brk:CWS35_01960 or pmob:HG718_01310 or rop:ROP_09870 or nbe:Back2_13610 or nha:Nham_3564.
- 5'-Phosphoribosyl-4-carboxy-5-aminoimidazole + ATP + L-Aspartate -> SAICAR + ADP + Phosphate + 2 H+ in the cytosol. Phosphoribosylaminoimidazole-Succinocarboxamide Synthetase (EC 6.3.2.6), encoded by stri:C7M71_014245 or pra:PALO_01055.
- ATP + APS -> Sulfate + H+ + AppppA in the cytosol. APS:ATP adenylyltransferase (EC 2.7.7.53), encoded by stri:C7M71_028225 or suli:C1J05_04215 or mmal:CKJ54_13250 or dma:DMR_24830.
- AppppA + H2O <-> 2 ADP in the cytosol. Bis(5'-Nucleosyl)-Tetraphosphatase (Symmetrical) (EC 3.6.1.41), encoded by mass:CR152_12575 or bha:BH2845.
- H2O + AppppA <-> ATP + AMP + H+ in the cytosol. P1,P4-Bis(5'-Adenosyl)-Tetraphosphate Adenylohydrolase (EC 3.6.1.17, 3.6.1.61), encoded by dge:Dgeo_1007.
- ATP + ADP -> Phosphate + H+ + AppppA in the cytosol. ADP:ATP adenylyltransferase (EC 2.7.7.53), encoded by stri:C7M71_028225 or suli:C1J05_04215 or mmal:CKJ54_13250 or dma:DMR_24830.
- 5-Amino-4-imidazolecarboxyamide + PRPP -> AICAR + PPi + H+ in the cytosol. 1-(5'-Phosphoribosyl)-5-Amino-4-Imidazolecarboxamide:Pyrophosphate Phosphoribosyltransferase (EC 2.4.2.7), encoded by stri:C7M71_028310 or syf:Synpcc7942_2454.
- Ureidoglycine + H2O -> NH3 + Ureidoglycolate in the cytosol. Ureidoglycine Aminohydrolase (EC 3.5.3.-, 3.5.3.26), encoded by myo:OEM_17510 or paru:CYR75_10230.
- Ureidoglycolate <-> Glyoxalate + Urea in the cytosol. Ureidoglycolase (EC 4.3.2.3), encoded by sphf:DM480_13550.
- H2O + Allantoate <-> Urea + Ureidoglycolate in the cytosol. Allantoate Amidinohydrolase (EC 3.5.3.4), encoded by stri:C7M71_000825.
- 5'-Phosphoribosyl-4-carboxy-5-aminoimidazole -> H+ + 5-phosphoribosyl-5-carboxyaminoimidazole in the cytosol. 5-carboxyamino-1-(5-phospho-D-ribosyl)imidazole carboxymutase (EC 5.4.99.18), encoded by stri:C7M71_010760.
- XTP + H2O -> PPi + 2 H+ + XMP in the cytosol. XTP pyrophosphohydrolase (EC 3.6.1.-, 3.6.1.19, 3.6.1.66), encoded by stri:C7M71_010065 or cst:CLOST_0588 or stri:C7M71_019000.
- H2O + GTP -> PPi + 2 H+ + GMP in the cytosol. GTP diphosphohydrolase (diphosphate-forming) (EC 3.6.1.19, 3.6.1.8), encoded by stri:C7M71_010065 or cst:CLOST_0588 or stri:C7M71_019000.
- ATP + APS <-> ADP + 3-phosphoadenylylsulfate + H+ in the cytosol. Adenylylsulfate Kinase (EC 2.7.1.25), encoded by sno:Snov_3279 or brk:CWS35_01960 or pmob:HG718_01310 or rop:ROP_09870 or nha:Nham_3564 or stri:C7M71_005600.
- ATP + AMP + H+ <-> 2 ADP in the cytosol. Adenylokinase (EC 2.7.4.3), encoded by stri:C7M71_011790.
- 2',3'-Cyclic GMP + H2O <-> Gp + H+ in the cytosol. 2',3'-Cyclic GMP 3'-nucleotidohydrolase (EC 3.1.4.16), encoded by stri:C7M71_005800 or pri:PRIO_0585.
- H2O + Gp -> Phosphate + Guanosine in the cytosol. 3'-nucleotidase (GMP) (EC 3.1.3.6), encoded by stri:C7M71_005800 or pri:PRIO_0585.
- 2',3'-Cyclic AMP + H2O <-> 3'-AMP + H+ in the cytosol. 2',3'-Cyclic AMP 3'-nucleotidohydrolase (EC 3.1.4.16), encoded by stri:C7M71_005800 or pri:PRIO_0585.
- H2O + 3'-AMP -> Phosphate + Adenosine in the cytosol. 3'-Adenosine monophosphate phosphohydrolase (EC 3.1.3.6), encoded by stri:C7M71_005800 or pri:PRIO_0585.
- ATP + GTP <-> AMP + 2 H+ + Guanosine 5'-triphosphate,3'-diphosphate in the cytosol. Gtp Diphosphokinase (EC 2.7.6.5), encoded by stri:C7M71_022380 or stri:C7M71_028315.
- Guanosine 5'-triphosphate,3'-diphosphate + H2O -> Guanosine 3',5'-bis(diphosphate) + Phosphate + H+ in the cytosol. Guanosine-5'-Triphosphate,3'-Diphosphate Pyrophosphatase (EC 3.6.1.11, 3.6.1.40), encoded by stri:C7M71_017375 or stri:C7M71_019035 or stri:C7M71_030180 or teh:GKE56_16120.
- H2O + Guanosine 3',5'-bis(diphosphate) -> PPi + GDP in the cytosol. Guanosine-3',5'-bis(diphosphate) 3'-pyrophosphohydrolase (EC 3.1.7.2), encoded by stri:C7M71_015060 or stri:C7M71_022380 or stri:C7M71_028315.
- ATP + IDP <-> ADP + ITP in the cytosol. ATP:IDP phosphotransferase (EC 2.7.4.6), encoded by stri:C7M71_008965 or stri:C7M71_017625.
- H2O + ITP -> PPi + 2 H+ + IMP in the cytosol. Inosine 5'-triphosphate pyrophosphohydrolase (EC 3.6.1.-, 3.6.1.19, 3.6.1.8), encoded by stri:C7M71_010065 or cst:CLOST_0588 or stri:C7M71_019000.
- ->. ATP:ADP phosphatransferase, encoded by stri:C7M71_008965 or stri:C7M71_017625. Closed in the default model.
- ATP + GDP <-> ADP + GTP in the cytosol. Gdp Phosphotransferase (EC 2.7.4.6), encoded by stri:C7M71_008965 or stri:C7M71_017625.
- dIDP + ATP <-> dITP + ADP in the cytosol. Atp:Didp Phosphotransferase (EC 2.7.4.6), encoded by stri:C7M71_008965 or stri:C7M71_017625.
- dITP + H2O -> dIMP + PPi + 2 H+ in the cytosol. 2'-Deoxyinosine-5'-triphosphate pyrophosphohydrolase (EC 3.6.1.-, 3.6.1.19), encoded by stri:C7M71_010065 or cst:CLOST_0588 or stri:C7M71_019000.
- (S)-(+)-allantoin + H2O -> Allantoate + H+ in the cytosol. Allantoinase (EC 3.5.2.5), encoded by rbg:BG454_18335 or stri:C7M71_000830.
- H2O + L-Glutamine + PRPP -> PPi + L-Glutamate + H+ + 5-Phosphoribosylamine in the cytosol. Glutamine Ribosylpyrophosphate 5-Phosphate Amidotransferase (EC 2.4.2.14), encoded by stri:C7M71_014200.
- 5-Phosphoribosylamine + ATP + Glycine -> ADP + Phosphate + H+ + GAR in the cytosol. Phosphoribosylglycinamide Synthetase (EC 6.3.4.13), encoded by mtw:CQW49_04980 or stri:C7M71_014265.

Genes: mfj:MFLOJ_23500, stri:C7M71_028600, cate:C2869_14830, aos:AXE84_01830, stri:C7M71_011555, stri:C7M71_011600, dun:FDZ78_11350, agm:DCE93_12245, cga:Celgi_1959, stri:C7M71_022005, csh:Closa_3590, kit:CFP65_5587, stri:C7M71_026500, bih:BIP78_1623, stri:C7M71_013515, pri:PRIO_0585, hyz:AXW84_09090, vhr:AL538_14295, stri:C7M71_012135, stri:C7M71_011115, stri:C7M71_024225, ase:ACPL_5523, suld:B5M07_09070, pvo:PVOR_12075, tjr:TherJR_1336, stri:C7M71_024690, jeu:BJP62_17515, spun:BFF78_36245, vba:IMCC26134_11255, vma:VAB18032_05650, mgo:AFA91_07925, let:O77CONTIG1_02215, rbm:TEF_07415, sil:SPO3455, lfs:HFV01_24045, stri:C7M71_010890, beba:BWI17_10595, blas:BSY18_1805, age:AA314_05735, rhn:AMJ98_CH02189, bof:FQV39_14950, tpx:Turpa_0468, sok:D0B54_20820, mtun:MTUNDRAET4_3141, emx:FKV68_21460, beba:BWI17_07395, mmes:MMSR116_21660, ksk:KSE_63800, aba:Acid345_2395, stri:C7M71_014105, rhz:RHPLAN_22740, swi:Swit_1235, ssan:NX02_18145, fri:FraEuI1c_6737, fre:Franean1_6440, nog:GKE62_03970, dar:Daro_1993, rec:RHECIAT_CH0002196, spkc:KC8_06955, lbo:LBWT_16550, dfe:Dfer_0962, mvq:MYVA_2517, ter:Tery_3412, rep:IE4803_CH02150, erk:CD351_13240, hoh:Hoch_1901, oni:Osc7112_3985, hco:LOKO_01542, opr:Ocepr_0685, taci:TDSAC_1210, dsl:Dacsa_0407, plk:CIK06_06000, kgy:EHF36_08190, stri:C7M71_010765, sxi:SXIM_02180, hoh:Hoch_5969, daf:Desaf_2030, stri:C7M71_000750, bfi:CIY_11650, scu:SCE1572_24195, stri:C7M71_013900, fal:FRAAL0989, aaxa:NCTC10138_00241, masy:DPH57_00450, dga:DEGR_38300, stri:C7M71_009405, ard:AXF14_12675, mlp:MLM_2537, stri:C7M71_020960, stri:C7M71_005785, stri:C7M71_005610, stri:C7M71_005605, sno:Snov_3279, brk:CWS35_01960, pmob:HG718_01310, rop:ROP_09870, nbe:Back2_13610, nha:Nham_3564, mass:CR152_12575, bha:BH2845, stri:C7M71_014245, pra:PALO_01055, stri:C7M71_028225, suli:C1J05_04215, mmal:CKJ54_13250, dma:DMR_24830, stri:C7M71_028310, syf:Synpcc7942_2454, stri:C7M71_017160, stri:C7M71_011395, stri:C7M71_022425, stri:C7M71_020155, stri:C7M71_020150, mkr:MKOR_38700, stri:C7M71_011400, ery:CP97_11410, splu:LK06_002835, stri:C7M71_002955, mtw:CQW49_04980, stri:C7M71_014265, stri:C7M71_004505, stri:C7M71_028500, psuf:A1sIA56_03455, sphf:DM480_13550, stri:C7M71_011195, stri:C7M71_005115, myo:OEM_17510, paru:CYR75_10230, stri:C7M71_017375, stri:C7M71_019035, stri:C7M71_030180, teh:GKE56_16120, stri:C7M71_010760, stri:C7M71_010065, cst:CLOST_0588, stri:C7M71_019000, stri:C7M71_005600, stri:C7M71_014195, stri:C7M71_010985, stri:C7M71_015060, stri:C7M71_022380, stri:C7M71_028315, stri:C7M71_011515, svt:SVTN_02695, fsy:FsymDg_3445, actn:L083_7579, rfs:C1I64_15250, eio:H9L01_08020, dge:Dgeo_1007, stri:C7M71_011790, stri:C7M71_005800, stri:C7M71_005125, stri:C7M71_004880, stri:C7M71_008965, stri:C7M71_017625, pala:CO695_08310, stri:C7M71_005120, prg:RB151_007960, orm:HTY61_04110, rbg:BG454_18335, stri:C7M71_000830, stri:C7M71_000825, stri:C7M71_014200, stri:C7M71_014295, stri:C7M71_006580, stri:C7M71_008445